MapMan bin: RNA processing > RNA modification > mRNA methylation > adenosine N6-methylation > adenosine N6-methyltransferase complex > component MTB
Species: Quercus lobata
Database: MapMan bin assignment (PLAZA 5.0)
Identifier: 16.5.8.1.1.2
Parent bin: RNA processing > RNA modification > mRNA methylation > adenosine N6-methylation > adenosine N6-methyltransferase complex

Genes assigned to this bin (1):
- EMB1691 (Methyltransferase MT-A70 family protein)
